EMBL GEMs Kosmotoga pacifica SLHLJ1: Glycine, serine, alanine, and threonine metabolism
Organism: Kosmotoga pacifica SLHLJ1
3 reactions and 1 gene.
The model file names no subsystems; reactions are grouped by the subsystem or pathway that their identifiers have in BiGG, VMH, KEGG or MetaCyc, so a group may be only a fragment of its pathway.

1. HSDx, EC 1.1.1.3
   L-Homoserine + NAD+ <=> L-Aspartate 4-semialdehyde + H+ + NADH  (cytosol)

2. L-allo-Threonine Aldolase, EC 4.1.2.5
   L-Allo-threonine => Acetaldehyde + Glycine  (cytosol)
   Genes: WP_047754574.1

3. Threonine aldolase, EC 4.1.2.5
   L-Threonine => Acetaldehyde + Glycine  (cytosol)
   Genes: WP_047754574.1